Organism: Raphanus sativus
Source: PlantRegMap
Method: promoter motif matches that lie in conserved elements or pass the FunTFBS conservation filter

Targets with a functional binding site (FunTFBS) (33):
Rsa1.0_00009.1_g00012.1, Rsa1.0_00011.1_g00010.1, Rsa1.0_00043.1_g00032.1, Rsa1.0_00206.1_g00007.1, Rsa1.0_00240.1_g00027.1, Rsa1.0_00341.1_g00030.1, Rsa1.0_00344.1_g00018.1, Rsa1.0_00351.1_g00025.1, Rsa1.0_00372.1_g00015.1, Rsa1.0_00372.1_g00016.1, Rsa1.0_00411.1_g00010.1, Rsa1.0_00502.1_g00003.1, Rsa1.0_00599.1_g00013.1, Rsa1.0_00707.1_g00026.1, Rsa1.0_00740.1_g00014.1, Rsa1.0_00782.1_g00004.1, Rsa1.0_00782.1_g00005.1, Rsa1.0_00810.1_g00003.1, Rsa1.0_00911.1_g00001.1, Rsa1.0_01055.1_g00011.1, Rsa1.0_01090.1_g00007.1, Rsa1.0_01573.1_g00004.1, Rsa1.0_01801.1_g00004.1, Rsa1.0_02170.1_g00003.1, Rsa1.0_02201.1_g00001.1,
Rsa1.0_03645.1_g00005.1, Rsa1.0_03708.1_g00002.1, Rsa1.0_03733.1_g00002.1, Rsa1.0_03797.1_g00002.1, Rsa1.0_03896.1_g00001.1, Rsa1.0_04835.1_g00003.1, Rsa1.0_05433.1_g00003.1, Rsa1.0_05500.1_g00003.1

Targets with a motif in a conserved element (238):
Rsa1.0_00002.1_g00033.1, Rsa1.0_00002.1_g00094.1, Rsa1.0_00005.1_g00005.1, Rsa1.0_00008.1_g00056.1, Rsa1.0_00009.1_g00015.1, Rsa1.0_00009.1_g00016.1, Rsa1.0_00012.1_g00004.1, Rsa1.0_00012.1_g00034.1, Rsa1.0_00013.1_g00017.1, Rsa1.0_00014.1_g00043.1, Rsa1.0_00016.1_g00056.1, Rsa1.0_00016.1_g00121.1, Rsa1.0_00022.1_g00027.1, Rsa1.0_00028.1_g00017.1, Rsa1.0_00030.1_g00036.1, Rsa1.0_00033.1_g00021.1, Rsa1.0_00034.1_g00004.1, Rsa1.0_00035.1_g00014.1, Rsa1.0_00043.1_g00019.1, Rsa1.0_00044.1_g00003.1, Rsa1.0_00050.1_g00013.1, Rsa1.0_00056.1_g00027.1, Rsa1.0_00056.1_g00028.1, Rsa1.0_00063.1_g00017.1, Rsa1.0_00064.1_g00017.1,
Rsa1.0_00064.1_g00018.1, Rsa1.0_00065.1_g00061.1, Rsa1.0_00069.1_g00003.1, Rsa1.0_00071.1_g00050.1, Rsa1.0_00076.1_g00014.1, Rsa1.0_00087.1_g00093.1, Rsa1.0_00087.1_g00098.1, Rsa1.0_00090.1_g00021.1, Rsa1.0_00092.1_g00073.1, Rsa1.0_00098.1_g00010.1, Rsa1.0_00100.1_g00001.1, Rsa1.0_00104.1_g00023.1, Rsa1.0_00104.1_g00035.1, Rsa1.0_00108.1_g00088.1, Rsa1.0_00112.1_g00020.1, Rsa1.0_00115.1_g00014.1, Rsa1.0_00120.1_g00007.1, Rsa1.0_00121.1_g00026.1, Rsa1.0_00140.1_g00007.1, Rsa1.0_00144.1_g00023.1, Rsa1.0_00148.1_g00016.1, Rsa1.0_00152.1_g00027.1, Rsa1.0_00165.1_g00011.1, Rsa1.0_00169.1_g00018.1, Rsa1.0_00173.1_g00010.1,
Rsa1.0_00178.1_g00007.1, Rsa1.0_00181.1_g00023.1, Rsa1.0_00187.1_g00017.1, Rsa1.0_00190.1_g00045.1, Rsa1.0_00196.1_g00017.1, Rsa1.0_00197.1_g00007.1, Rsa1.0_00215.1_g00030.1, Rsa1.0_00226.1_g00017.1, Rsa1.0_00243.1_g00007.1, Rsa1.0_00253.1_g00021.1, Rsa1.0_00253.1_g00022.1, Rsa1.0_00256.1_g00004.1, Rsa1.0_00284.1_g00013.1, Rsa1.0_00284.1_g00017.1, Rsa1.0_00284.1_g00029.1, Rsa1.0_00288.1_g00015.1, Rsa1.0_00288.1_g00017.1, Rsa1.0_00291.1_g00003.1, Rsa1.0_00299.1_g00003.1, Rsa1.0_00302.1_g00012.1, Rsa1.0_00306.1_g00004.1, Rsa1.0_00319.1_g00014.1, Rsa1.0_00323.1_g00001.1, Rsa1.0_00323.1_g00007.1, Rsa1.0_00327.1_g00017.1,
Rsa1.0_00341.1_g00047.1, Rsa1.0_00347.1_g00008.1, Rsa1.0_00348.1_g00011.1, Rsa1.0_00364.1_g00010.1, Rsa1.0_00401.1_g00017.1, Rsa1.0_00414.1_g00004.1, Rsa1.0_00420.1_g00014.1, Rsa1.0_00424.1_g00011.1, Rsa1.0_00424.1_g00012.1, Rsa1.0_00427.1_g00023.1, Rsa1.0_00431.1_g00002.1, Rsa1.0_00451.1_g00038.1, Rsa1.0_00451.1_g00044.1, Rsa1.0_00457.1_g00018.1, Rsa1.0_00476.1_g00023.1, Rsa1.0_00476.1_g00024.1, Rsa1.0_00502.1_g00017.1, Rsa1.0_00533.1_g00010.1, Rsa1.0_00545.1_g00005.1, Rsa1.0_00558.1_g00003.1, Rsa1.0_00577.1_g00021.1, Rsa1.0_00583.1_g00016.1, Rsa1.0_00593.1_g00014.1, Rsa1.0_00609.1_g00011.1, Rsa1.0_00620.1_g00014.1,
Rsa1.0_00623.1_g00018.1, Rsa1.0_00625.1_g00007.1, Rsa1.0_00637.1_g00014.1, Rsa1.0_00671.1_g00016.1, Rsa1.0_00674.1_g00006.1, Rsa1.0_00677.1_g00009.1, Rsa1.0_00679.1_g00014.1, Rsa1.0_00679.1_g00015.1, Rsa1.0_00705.1_g00009.1, Rsa1.0_00706.1_g00018.1, Rsa1.0_00712.1_g00009.1, Rsa1.0_00717.1_g00007.1, Rsa1.0_00728.1_g00010.1, Rsa1.0_00730.1_g00009.1, Rsa1.0_00744.1_g00004.1, Rsa1.0_00794.1_g00008.1, Rsa1.0_00813.1_g00004.1, Rsa1.0_00813.1_g00005.1, Rsa1.0_00813.1_g00016.1, Rsa1.0_00816.1_g00026.1, Rsa1.0_00823.1_g00002.1, Rsa1.0_00826.1_g00008.1, Rsa1.0_00845.1_g00006.1, Rsa1.0_00856.1_g00007.1, Rsa1.0_00869.1_g00011.1,
Rsa1.0_00880.1_g00013.1, Rsa1.0_00891.1_g00002.1, Rsa1.0_00899.1_g00003.1, Rsa1.0_00910.1_g00009.1, Rsa1.0_00916.1_g00006.1, Rsa1.0_00944.1_g00001.1, Rsa1.0_00997.1_g00005.1, Rsa1.0_00997.1_g00006.1, Rsa1.0_01010.1_g00007.1, Rsa1.0_01104.1_g00023.1, Rsa1.0_01105.1_g00002.1, Rsa1.0_01113.1_g00001.1, Rsa1.0_01119.1_g00015.1, Rsa1.0_01203.1_g00005.1, Rsa1.0_01276.1_g00008.1, Rsa1.0_01296.1_g00007.1, Rsa1.0_01327.1_g00010.1, Rsa1.0_01380.1_g00004.1, Rsa1.0_01432.1_g00002.1, Rsa1.0_01445.1_g00005.1, Rsa1.0_01495.1_g00001.1, Rsa1.0_01606.1_g00002.1, Rsa1.0_01613.1_g00008.1, Rsa1.0_01648.1_g00002.1, Rsa1.0_01662.1_g00006.1,
Rsa1.0_01786.1_g00009.1, Rsa1.0_01820.1_g00004.1, Rsa1.0_01855.1_g00003.1, Rsa1.0_01883.1_g00009.1, Rsa1.0_01920.1_g00001.1, Rsa1.0_01925.1_g00005.1, Rsa1.0_01964.1_g00001.1, Rsa1.0_01964.1_g00008.1, Rsa1.0_02221.1_g00006.1, Rsa1.0_02263.1_g00004.1, Rsa1.0_02266.1_g00010.1, Rsa1.0_02276.1_g00007.1, Rsa1.0_02314.1_g00006.1, Rsa1.0_02350.1_g00002.1, Rsa1.0_02360.1_g00007.1, Rsa1.0_02370.1_g00003.1, Rsa1.0_02409.1_g00005.1, Rsa1.0_02409.1_g00006.1, Rsa1.0_02425.1_g00004.1, Rsa1.0_02433.1_g00001.1, Rsa1.0_02490.1_g00002.1, Rsa1.0_02622.1_g00003.1, Rsa1.0_02653.1_g00001.1, Rsa1.0_02670.1_g00001.1, Rsa1.0_02680.1_g00004.1,
Rsa1.0_02913.1_g00005.1, Rsa1.0_02931.1_g00008.1, Rsa1.0_02939.1_g00004.1, Rsa1.0_02975.1_g00004.1, Rsa1.0_02994.1_g00003.1, Rsa1.0_03015.1_g00001.1, Rsa1.0_03100.1_g00001.1, Rsa1.0_03170.1_g00003.1, Rsa1.0_03178.1_g00001.1, Rsa1.0_03178.1_g00002.1, Rsa1.0_03216.1_g00004.1, Rsa1.0_03232.1_g00001.1, Rsa1.0_03263.1_g00007.1, Rsa1.0_03267.1_g00002.1, Rsa1.0_03267.1_g00003.1, Rsa1.0_03321.1_g00005.1, Rsa1.0_03353.1_g00004.1, Rsa1.0_03396.1_g00003.1, Rsa1.0_03400.1_g00002.1, Rsa1.0_03464.1_g00002.1, Rsa1.0_03610.1_g00002.1, Rsa1.0_03716.1_g00003.1, Rsa1.0_03747.1_g00001.1, Rsa1.0_03755.1_g00003.1, Rsa1.0_03890.1_g00004.1,
Rsa1.0_03893.1_g00002.1, Rsa1.0_03951.1_g00002.1, Rsa1.0_03951.1_g00003.1, Rsa1.0_04082.1_g00005.1, Rsa1.0_04197.1_g00004.1, Rsa1.0_04234.1_g00001.1, Rsa1.0_04279.1_g00004.1, Rsa1.0_04288.1_g00004.1, Rsa1.0_04377.1_g00002.1, Rsa1.0_04435.1_g00001.1, Rsa1.0_04535.1_g00006.1, Rsa1.0_04558.1_g00002.1, Rsa1.0_04732.1_g00001.1, Rsa1.0_04768.1_g00001.1, Rsa1.0_04780.1_g00002.1, Rsa1.0_04806.1_g00002.1, Rsa1.0_04872.1_g00003.1, Rsa1.0_05017.1_g00001.1, Rsa1.0_05024.1_g00001.1, Rsa1.0_05070.1_g00001.1, Rsa1.0_05345.1_g00001.1, Rsa1.0_05576.1_g00001.1, Rsa1.0_05593.1_g00001.1, Rsa1.0_05814.1_g00001.1, Rsa1.0_05956.1_g00001.1,
Rsa1.0_05980.1_g00001.1, Rsa1.0_05984.1_g00002.1, Rsa1.0_06026.1_g00001.1, Rsa1.0_06141.1_g00003.1, Rsa1.0_06172.1_g00001.1, Rsa1.0_06213.1_g00001.1, Rsa1.0_06230.1_g00002.1, Rsa1.0_06303.1_g00002.1, Rsa1.0_06344.1_g00001.1, Rsa1.0_06604.1_g00002.1, Rsa1.0_06803.1_g00002.1, Rsa1.0_06803.1_g00004.1, Rsa1.0_06819.1_g00001.1

Regulon: Rsa1.0_01083.1_g00007.1 targets
